Pathway: Pentose phosphate pathway - Rickettsia asembonensis
KEGG pathway rase00030
Organism: Rickettsia asembonensis (Prokaryotes > Bacteria > Alphaproteobacteria > Rickettsia)
Projected from a reference pathway through KEGG orthologs, so not all of it need apply to this organism.
Only part of this genome's gene assignments is listed here.
Class: Metabolism > Carbohydrate metabolism

[Reactions]
D-Ribulose 5-phosphate <=> D-Ribose 5-phosphate. D-Ribose 5-phosphate <=> D-Ribulose 5-phosphate (R01056, EC 5.3.1.6). Catalysed by ribose 5-phosphate isomerase B: PG979_001007.
